Apoptosis - fly - Triplophysa dalaica
KEGG pathway tdw04214
Organism: Triplophysa dalaica (Eukaryotes > Animals > Fishes > Cypriniformes)
Derived from the reference map by orthology, which does not show that the pathway is active here.
Class: Cellular Processes > Cell growth and death

[Interactions and regulation (reference wiring, genes placed by orthology)]
elf2b/elf1/elf2a induces expression of casp21/casp7.
prdx4 inhibits xiap.
xiap inhibits casp21/casp7 and traf4b/traf4a.
casp21/casp7 inhibits btf3l4/btf3, lmnl3/lmnb1/lmnb2, eif5/130432105 [EIF5] and parp1.
traf4b/traf4a activates map3k5/si:ch211-1i11.3.
map3k5/si:ch211-1i11.3 indirectly activates mapk9/mapk10/mapk8a.
mapk9/mapk10/mapk8a activates june/jun by phosphorylation.
june/jun induces expression of dusp10.
dusp10 inhibits mapk9/mapk10/mapk8a.
eif2ak3 activates atf4a/atf4b.
atf4a/atf4b inhibits and represses expression of xiap.
130431847 [HTRA2] inhibits xiap.
casp22 group (casp22, casp8, casp10, 130424509 [CASP8], 130424805 [CASP8]) activates casp21/casp7.
egfra/130412958 [EGFR] activates kras/zgc:55558.
kras/zgc:55558 activates braf.
braf activates mapk1/mapk3.
The complex of sav1 + lats2/lats1 inhibits and represses expression of xiap.
atm activates tp63.
130418135 [ATR] activates tp63.
traf6 activates the complex of tab2 + map3k7.
map3k7 activates map2k7 by phosphorylation.
map2k7 activates mapk9/mapk10/mapk8a by phosphorylation.

[Genes]
btf3l4 (130410312): nascent polypeptide-associated complex subunit beta [K01527]
btf3 (130420142): nascent polypeptide-associated complex subunit beta [K01527]
apaf1 (130420604): apoptotic protease-activating factor [K02084]
bokb (130417706): Bcl-2-related ovarian killer protein [K02561]
traf6 (130427828): TNF receptor-associated factor 6 [K03175; EC 2.3.2.27]
130432105: translation initiation factor 5 [K03262]
eif5 (130434797): translation initiation factor 5 [K03262]
prdx4 (130419978): peroxiredoxin 2/4 [K03386; EC 1.11.1.24]
130412958: epidermal growth factor receptor-like [K04361; EC 2.7.10.1]
egfra (130417299): epidermal growth factor receptor [K04361; EC 2.7.10.1]
braf (130420618): LOW QUALITY PROTEIN: serine/threonine-protein kinase B-raf [K04365; EC 2.7.11.1]
mapk1 (130419097): mitogen-activated protein kinase 1 [K04371; EC 2.7.11.24]
mapk3 (130425784): mitogen-activated protein kinase 3 [K04371; EC 2.7.11.24]
atf4a (130425294): cyclic AMP-dependent transcription factor ATF-4 [K04374]
atf4b (130426359): activating transcription factor 4b [K04374]
casp21 (130407942): caspase 7 [K04397; EC 3.4.22.60]
casp7 (130439128): caspase 7 [K04397; EC 3.4.22.60]
casp22 (130419358): caspase 8 [K04398; EC 3.4.22.61]
casp8 (130424457): caspase 8 [K04398; EC 3.4.22.61]
130424509: caspase 8 [K04398; EC 3.4.22.61]
130424805: caspase 8 [K04398; EC 3.4.22.61]
casp10 (130428051): caspase 8 [K04398; EC 3.4.22.61]
tab2 (130434055): TGF-beta-activated kinase 1 and MAP3K7-binding protein 2 isoform X1 [K04404]
si:ch211-1i11.3 (130433109): mitogen-activated protein kinase kinase kinase 5 [K04426; EC 2.7.11.25]
map3k5 (130434052): mitogen-activated protein kinase kinase kinase 5 isoform X1 [K04426; EC 2.7.11.25]
map3k7 (130434139): mitogen-activated protein kinase kinase kinase 7 isoform X1 [K04427; EC 2.7.11.25]
map2k7 (130439432): dual specificity mitogen-activated protein kinase kinase 7 isoform X1 [K04431; EC 2.7.12.2]
mapk9 (130407470): mitogen-activated protein kinase 9 isoform X1 [K04440; EC 2.7.11.24]
mapk10 (130407541): mitogen-activated protein kinase 10 isoform X1 [K04440; EC 2.7.11.24]
mapk8a (130431875): mitogen-activated protein kinase 8 isoform X1 [K04440; EC 2.7.11.24]
june (130420161): junE proto-oncogene, AP-1 transcription factor subunit [K04448]
jun (130434107): transcription factor AP-1 [K04448]
xiap (130437911): E3 ubiquitin-protein ligase XIAP [K04725; EC 2.3.2.27]
aifm1 (130419663): apoptosis-inducing factor 1 [K04727; EC 1.-.-.-]
atm (130428577): serine-protein kinase ATM isoform X1 [K04728; EC 2.7.11.1]
tspo (130424650): translocator protein [K05770]
mfn2 (130440174): mitofusin-2 [K06030; EC 3.6.5.-]
130418135: serine/threonine-protein kinase ATR [K06640; EC 2.7.11.1]
lmnl3 (130408892): lamin B [K07611]
lmnb1 (130411655): lamin B [K07611]
lmnb2 (130429595): lamin B [K07611]
kras (130414055): GTPase KRas isoform X1 [K07827]
zgc:55558 (130425672): GTPase KRas [K07827]
rhot1a (130426284): mitochondrial Rho GTPase 1 [K07870; EC 3.6.5.-]
130431847: HtrA serine peptidase 2 [K08669; EC 3.4.21.108]
130424715: cytochrome c [K08738]
lats2 (130427359): serine/threonine-protein kinase LATS1/2 [K08791; EC 2.7.11.1]
lats1 (130433845): serine/threonine-protein kinase LATS1/2 [K08791; EC 2.7.11.1]
eif2ak3 (130431638): eukaryotic translation initiation factor 2-alpha kinase 3 [K08860; EC 2.7.11.1]
elf2b (130410379): ETS-related transcription factor Elf-2b isoform X1 [K09428]
elf1 (130437650): ETS-related transcription factor Elf-1 [K09428]
elf2a (130437824): LOW QUALITY PROTEIN: ETS-related transcription factor Elf-2a [K09428]
traf4b (130408455): TNF receptor-associated factor 4 [K09848]
traf4a (130429234): TNF receptor-associated factor 4 [K09848]
tp63 (130424282): tumor protein 63 isoform X1 [K10149]
birc6 (130437357): baculoviral IAP repeat-containing protein 6 [K10586; EC 2.3.2.23]
sav1 (130431305): scaffold protein salvador [K16686]
dnm1l (130414415): dynamin-1-like protein isoform X1 [K17065; EC 3.6.5.5]
si:dkey-32e23.4 (130440179): dynamin-1-like protein isoform X1 [K17065; EC 3.6.5.5]
dusp10 (130434751): dual specificity protein phosphatase 10 [K20216; EC 3.1.3.16, 3.1.3.48]
parp1 (130434927): poly [ADP-ribose] polymerase 1 [K24070; EC 2.4.2.30]
